Pathway: Viral life cycle - HIV-1 - Pseudomonas siliginis
KEGG pathway psii03250
Organism: Pseudomonas siliginis (Prokaryotes > Bacteria > other Gammaproteobacteria > Pseudomonas)
Genes are placed on KEGG's reference pathway by orthology. The organism may not use every step.
Only part of this genome's gene assignments is listed here.
Class: Genetic Information Processing > Information processing in viruses

[Genes]
- NF676_07540: peptidylprolyl isomerase [K03767; EC 5.2.1.8]
